[NiFe] hydrogenase maturation in Beggiatoa alba B18LD

Class: Protein modification. Proteins placed by automatic annotation (unreviewed entries).

Member. Genes: BegalDRAFT_0154 (I3CBT4)
  C-terminal L-cysteinyl-[HypE protein] + carbamoyl phosphate + ATP + H2O = C-terminal S-carboxamide-L-cysteinyl-[HypE protein] + AMP + phosphate + diphosphate + H(+) [RHEA:55636]
